# Protein translocation > chloroplast

Organism: Zea mays
Source: MapMan bin assignment (PLAZA 5.0)

Protein translocation > chloroplast > outer envelope insertion system (3):
LOC100272888, LOC100274450, LOC100502367

Protein translocation > chloroplast > outer envelope TOC translocation system (12):
LOC100281578, LOC100285626, LOC100381654, LOC100382028, LOC103635889, LOC103637626, LOC103638962, LOC103643094, LOC103644295, LOC542012, LOC542502, Zm00001eb397790

Protein translocation > chloroplast > inner envelope TIC translocation system (14):
- LOC100273973 (uncharacterized LOC100273973)
- LOC100283576 (translocon Tic40)
- LOC100281300 (tic62 protein)
- LOC100273053 (uncharacterized LOC100273053)
- LOC100282929 (tic20-like protein)
- LOC103649669 (protein SUBSTANDARD STARCH GRAIN 4, chloroplastic)
- LOC100382079 (Protein TIC 55 chloroplastic)
- LOC100193743 (Malate dehydrogenase)
- LOC103646347 (probable inactive ATP-dependent zinc metalloprotease FTSHI 3, chloroplastic)
- LOC100285408 (tic22)
- LOC100285102 (translocon Tic40)
- LOC100216723 (Protein TIC 22-like chloroplastic)
- LOC100272545 (Tic20-like protein)
- LOC100193663 (malate dehydrogenase)

Protein translocation > chloroplast > inner envelope Sec2 post-import insertion system (2):
LOC100272509, LOC103648919

Protein translocation > chloroplast > thylakoid membrane Sec1 translocation system (3):
LOC100286380, LOC542347, LOC542482

Protein translocation > chloroplast > thylakoid membrane Tat translocation system (6):
LOC541822, LOC541788, LOC103632985, LOC100279882, LOC541789, LOC732790

Protein translocation > chloroplast > thylakoid membrane SRP insertion system (10):
- LOC103654352 (signal recognition particle 54 kDa protein, chloroplastic)
- LOC542753 (chloroplast srp54 receptor 1)
- LOC100273390 (uncharacterized LOC100273390)
- LOC100273072 (uncharacterized LOC100273072)
- LOC103625721 (inner membrane protein PPF-1, chloroplastic)
- LOC100277526 (Protein LHCP TRANSLOCATION DEFECT)
- LOC100216602 (uncharacterized LOC100216602)
- LOC100285911 (uncharacterized LOC100285911)
- LOC100284226 (inner membrane protein ALBINO3)
- LOC100274153 (uncharacterized LOC100274153)

Identifier: 23.1
Parent bin: Protein translocation
Child terms with annotated genes: Protein translocation > chloroplast > outer envelope insertion system (3); Protein translocation > chloroplast > outer envelope TOC translocation system (12); Protein translocation > chloroplast > inner envelope TIC translocation system (14); Protein translocation > chloroplast > inner envelope Sec2 post-import insertion system (2); Protein translocation > chloroplast > thylakoid membrane Sec1 translocation system (3); Protein translocation > chloroplast > thylakoid membrane Tat translocation system (6); Protein translocation > chloroplast > thylakoid membrane SRP insertion system (10)
